Hydrogen sulfide biosynthesis in Comamonas flocculans

Class: Sulfur metabolism. Proteins placed by automatic annotation (unreviewed entries).

Sub-pathway: hydrogen sulfide from sulfite (NADPH route)
Step 1 of 1: assimilatory sulfite reductase (NADPH) (EC 1.8.1.2). Genes: FOZ74_04610 (A0A5B8RTD7)
  hydrogen sulfide + 3 NADP(+) + 3 H2O = sulfite + 3 NADPH + 4 H(+) [RHEA:13801]
